Murein Biosynthesis in Flavobacterium psychrophilum JIP02 86
Subsystem of EMBL GEMs Flavobacterium psychrophilum JIP02 86, a genome-scale metabolic model of Flavobacterium psychrophilum JIP02 86. It holds 9 reactions and 5 genes.
The model file names no subsystems; reactions are grouped by the subsystem or pathway that their identifiers have in BiGG, VMH, KEGG or MetaCyc, so a group may be only a fragment of its pathway.

- H2O + Two linked disacharide pentapeptide and tripeptide murein units (uncrosslinked, middle of chain) -> D-Alanine + Two linked disacharide tetrapeptide and tripeptide murein units (uncrosslinked, middle of chain) in the periplasm. Murein D,D-carboxypeptidase (murein5p3p) (periplasm) (EC 3.4.16.4), no gene assigned.
- 2 Undecaprenyl-diphospho-N-acetylmuramoyl-(N-acetylglucosamine)-L-ala-D-glu-meso-2,6-diaminopimeloyl-D-ala-D-ala [cytosol] -> 2 H+ [cytosol] + 2 Undecaprenyl diphosphate [cytosol] + Two linked disacharide pentapeptide murein units (uncrosslinked, middle of chain) [periplasm]. Murein polymerizing transglycosylase, encoded by YP_001294965.1 or YP_001296926.1 or YP_001297091.1.
- Two linked disacharide pentapeptide murein units (uncrosslinked, middle of chain) -> D-Alanine + Two disacharide linked murein units, pentapeptide crosslinked tetrapeptide (A2pm->D-ala) (middle of chain) in the periplasm. Murein crosslinking transpeptidase 1A:(A2pm->D-ala) (periplasm), encoded by YP_001297275.1.
- H2O + Two disacharide linked murein units, pentapeptide crosslinked tetrapeptide (A2pm->D-ala) (middle of chain) -> D-Alanine + Two disacharide linked murein units, tetrapeptide corsslinked tetrapeptide (A2pm->D-ala) (middle of chain) in the periplasm. Murein D,D-carboxypeptidase (murein5px4p) (periplasm) (EC 3.4.16.4), no gene assigned.
- Two linked disacharide pentapeptide murein units (uncrosslinked, middle of chain) -> D-Alanyl-D-alanine + Two disacharide linked murein units, pentapeptide corsslinked tripeptide (A2pm->A2pm) (middle of chain) in the periplasm. Murein crosslinking transpeptidase 1B:(A2pm->A2pm) (periplasm), encoded by YP_001297275.1.
- H2O + Two disacharide linked murein units, pentapeptide corsslinked tripeptide (A2pm->A2pm) (middle of chain) -> D-Alanyl-D-alanine + Two disacharide linked murein units, tripeptide crosslinked tripeptide (A2pm->A2pm) (middle of chain) in the periplasm. Murein L,D-carboxypeptidase (murein5px3p) (periplasm) (EC 3.4.17.13), no gene assigned.
- Undecaprenyl-diphospho-N-acetylmuramoyl-(N-acetylglucosamine)-L-ala-D-glu-meso-2,6-diaminopimeloyl-D-ala-D-ala [cytosol] + Two linked disacharide pentapeptide murein units (uncrosslinked, middle of chain) [periplasm] -> H+ [cytosol] + Undecaprenyl diphosphate [cytosol] + Three linked disacharide pentapeptide murein units (uncrosslinked, middle of chain) [periplasm]. Murein polymerizing transglycosylase 2 (three linked units), encoded by YP_001295038.1 or YP_001297091.1.
- Three linked disacharide pentapeptide murein units (uncrosslinked, middle of chain) -> 2 D-Alanine + Three disacharide linked murein units (pentapeptide crosslinked tetrapeptide (A2pm->D-ala) tetrapeptide corsslinked tetrapeptide (A2pm->D-ala)) (middle of chain) in the periplasm. Murein crosslinking transpeptidase 1A:(A2pm->D-ala) (periplasm), encoded by YP_001297275.1.
- H2O + Three disacharide linked murein units (pentapeptide crosslinked tetrapeptide (A2pm->D-ala) tetrapeptide corsslinked tetrapeptide (A2pm->D-ala)) (middle of chain) -> D-Alanine + Three disacharide linked murein units (tetrapeptide crosslinked tetrapeptide (A2pm->D-ala) & tetrapeptide corsslinked tetrapeptide (A2pm->D-ala)) (middle of chain) in the periplasm. Murein D,D-carboxypeptidase (murein5px4px4p) (periplasm) (EC 3.4.16.4), no gene assigned.